Organism: Thellungiella parvula
Source: TparvulaCyc enzyme list, placed on PMN pathways by enzyme name (computationally predicted pathway/genome database)

Steps:
1. NAD+ + ATP => H+ + NADP+ + ADP (EC 2.7.1, 2.7.1.23)
   enzyme: NAD kinase, encoded by TP3G19030, TP1G19160, TP5G33680

Genes (3): TP3G19030, TP1G19160, TP5G33680

The pathway described above is: NADP biosynthesis

Identifier: PWY-8148
Pathway class: NAD Metabolism
Linked pathways: NAD+ -> NAD Biosynthesis
Evidence in the reference record: experimental
